Phosphatidylethanolamine biosynthesis in Volvox carteri f. nagariensis

Class: Phospholipid metabolism. Proteins placed by automatic annotation (unreviewed entries).

Other members. Genes: VOLCADRAFT_109104 (D8TWX6)
